Organism: Digitaria exilis
Source: MapMan bin assignment (PLAZA 5.0)

Genes assigned to this bin (2):
- Dexi5B01G0035290
- Dexi5A01G0035300

MapMan bin: Photosynthesis > photophosphorylation > photosystem II > assembly > membrane fusion protein (VIPP)
Identifier: 1.1.1.3.24
Parent bin: Photosynthesis > photophosphorylation > photosystem II > assembly
